# Htr2c
Organism: Mus musculus (translated from human by orthology)
Modification: phosphorylation
Evidence: text mining, prediction, high-throughput screens or automatic expansion of pathway diagrams; not curated as such by hand; the effect may be indirect
Protein name: 5-hydroxytryptamine receptor 2C

Proteins and sites reported downstream:
1. Eef2: Thr57 [REACH; PMID 27821870]